Pathway: DNA replication - Dermacentor silvarum
KEGG pathway dsv03030
Organism: Dermacentor silvarum (Eukaryotes > Animals > other Arthropods > Chelicerates)
Projected from a reference pathway through KEGG orthologs, so not all of it need apply to this organism.
Class: Genetic Information Processing > Replication and repair

A complex network of interacting proteins and enzymes is required for DNA replication. Generally, DNA replication follows a multistep enzymatic pathway. At the DNA replication fork, a DNA helicase (DnaB or MCM complex) precedes the DNA synthetic machinery and unwinds the duplex parental DNA in cooperation with the SSB or RPA. On the leading strand, replication occurs continuously in a 5 to 3 direction, whereas on the lagging strand, DNA replication occurs discontinuously by synthesis and joining of short Okazaki fragments. In prokaryotes, the leading strand replication apparatus consists of a DNA polymerase (pol III core), a sliding clamp (beta), and a clamp loader (gamma delta complex). The DNA primase (DnaG) is needed to form RNA primers. Normally, during replication of the lagging-strand DNA template, an RNA primer is removed either by an RNase H or by the 5 to 3 exonuclease activity of DNA pol I, and the DNA ligase joins the Okazaki fragments. In eukaryotes, three DNA polymerases (alpha, delta, and epsilon) have been identified. DNA primase forms a permanent complex with DNA polymerase alpha. PCNA and RFC function as a clamp and a clamp loader. FEN 1 and RNase H1 remove the RNA from the Okazaki fragments and DNA ligase I joins the DNA.

Genes:
- mtSSB (119436737): single-stranded DNA-binding protein, mitochondrial [K03111]
- 119431343: ribonuclease H1 [K03469; EC 3.1.26.4]
- RpA-70 (119446216): LOW QUALITY PROTEIN: replication protein A 70 kDa DNA-binding subunit-like [K07466]
- PCNA (119436407): proliferating cell nuclear antigen [K04802]
- Dna2 (119446446): DNA replication ATP-dependent helicase/nuclease DNA2-like [K10742; EC 5.6.2.3, 3.1.-.-]
- Fen1 (119466142): flap endonuclease 1-B-like [K04799; EC 3.1.-.-]
- DNAlig1 (119452831): DNA ligase 1-like isoform X1 [K10747; EC 6.5.1.1, 6.5.1.6, 6.5.1.7]
- DNApol-alpha180 (119441919): DNA polymerase alpha catalytic subunit [K02320; EC 2.7.7.7]
- DNApol-alpha73 (119450303): DNA polymerase alpha subunit B [K02321]
- DNApol-alpha50 (119462111): DNA primase small subunit-like [K02684; EC 2.7.7.102]
- 119433558: DNA primase large subunit isoform X1 [K02685]
- 119466330: DNA primase large subunit [K02685]
- 119431543: uncharacterized protein LOC119431543 [K02327; EC 2.7.7.7]
- PolD1 (119450738): DNA polymerase delta catalytic subunit-like [K02327; EC 2.7.7.7]
- PolD2 (119453189): DNA polymerase delta subunit 2 [K02328]
- 119450736: DNA polymerase delta subunit 3-like [K03504]
- DNApol-epsilon255 (119455662): DNA polymerase epsilon catalytic subunit A-like [K02324; EC 2.7.7.7]
- DNApol-epsilon58 (119461801): DNA polymerase epsilon subunit 2 [K02325; EC 2.7.7.7]
- Chrac-14 (119457554): DNA polymerase epsilon subunit 3 [K02326; EC 2.7.7.7]
- PolE4 (119434096): DNA polymerase epsilon subunit 4-like [K03506; EC 2.7.7.7]
- Mcm2 (119466528): DNA replication licensing factor mcm2 [K02540; EC 5.6.2.3]
- Mcm3 (119450558): DNA replication licensing factor MCM3 [K02541; EC 5.6.2.3]
- dpa (119432598): DNA replication licensing factor mcm4-A-like [K02212; EC 5.6.2.3]
- Mcm5 (119457451): DNA replication licensing factor mcm5 [K02209; EC 5.6.2.3]
- Mcm6 (119456298): DNA replication licensing factor MCM6 [K02542; EC 5.6.2.3]
- Mcm7 (119443112): DNA replication licensing factor mcm7 [K02210; EC 5.6.2.3]
- RPA2 (119442067): replication protein A 32 kDa subunit-A-like [K10739]
- 119441331: replication protein A 14 kDa subunit [K10740]
- Gnf1 (119446165): replication factor C subunit 1 [K10754]
- RfC4 (119436753): replication factor C subunit 2 [K10755]
- 119443114: replication factor C subunit 4-like [K10755]
- RfC3 (119446721): replication factor C subunit 5-like [K10756]
- RfC38 (119449820): replication factor C subunit 3 [K10756]
- 119459455: ribonuclease H2 subunit A-like [K10743; EC 3.1.26.4]
- 119441648: ribonuclease H2 subunit B [K10744]
- 119452282: uncharacterized protein LOC119452282 [K10745]
